L-histidine biosynthesis in Geodermatophilus amargosae

Class: Amino-acid biosynthesis. Proteins placed by automatic annotation (unreviewed entries).

Sub-pathway: L-histidine from 5-phospho-alpha-D-ribose 1-diphosphate
Step 1 of 9: ATP phosphoribosyltransferase (EC 2.4.2.17). Genes: hisG (SAMN05660657_02615, A0A1I7ABE3)
  1-(5-phospho-beta-D-ribosyl)-ATP + diphosphate = 5-phospho-alpha-D-ribose 1-diphosphate + ATP [RHEA:18473]
Step 2 of 9: phosphoribosyl-ATP diphosphatase (EC 3.6.1.31). Genes: SAMN05660657_02616 (A0A1I7ABH1)
  1-(5-phospho-beta-D-ribosyl)-ATP + H2O = 1-(5-phospho-beta-D-ribosyl)-5'-AMP + diphosphate + H(+) [RHEA:22828]
Step 3 of 9: phosphoribosyl-AMP cyclohydrolase (EC 3.5.4.19); phosphoribosyl-ATP diphosphatase (EC 3.6.1.31). Genes: hisI (SAMN05660657_02722, A0A1I7ADZ9)
  1-(5-phospho-beta-D-ribosyl)-5'-AMP + H2O = 1-(5-phospho-beta-D-ribosyl)-5-[(5-phospho-beta-D-ribosylamino)methylideneamino]imidazole-4-carboxamide [RHEA:20049]
  1-(5-phospho-beta-D-ribosyl)-ATP + H2O = 1-(5-phospho-beta-D-ribosyl)-5'-AMP + diphosphate + H(+) [RHEA:22828]
Step 4 of 9: 1-(5-phosphoribosyl)-5-[(5-phosphoribosylamino)methylideneamino]imidazole-4-carboxamide isomerase (EC 5.3.1.16). Genes: hisA (SAMN05660657_03057, A0A1I7AT64)
  1-(5-phospho-beta-D-ribosyl)-5-[(5-phospho-beta-D-ribosylamino)methylideneamino]imidazole-4-carboxamide = 5-[(5-phospho-1-deoxy-D-ribulos-1-ylimino)methylamino]-1-(5-phospho-beta-D-ribosyl)imidazole-4-carboxamide [RHEA:15469]
Step 5 of 9: imidazole glycerol-phosphate synthase (EC 4.3.2.10). Genes: hisF (SAMN05660657_03059, A0A1I7AT96)
  5-[(5-phospho-1-deoxy-D-ribulos-1-ylimino)methylamino]-1-(5-phospho-beta-D-ribosyl)imidazole-4-carboxamide + L-glutamine = D-erythro-1-(imidazol-4-yl)glycerol 3-phosphate + 5-amino-1-(5-phospho-beta-D-ribosyl)imidazole-4-carboxamide + L-glutamate + H(+) [RHEA:24793]
Step 5 of 9: imidazole glycerol-phosphate synthase (EC 4.3.2.10); glutaminase (EC 3.5.1.2). Genes: hisH (SAMN05660657_03049, A0A1I7AT23)
  5-[(5-phospho-1-deoxy-D-ribulos-1-ylimino)methylamino]-1-(5-phospho-beta-D-ribosyl)imidazole-4-carboxamide + L-glutamine = D-erythro-1-(imidazol-4-yl)glycerol 3-phosphate + 5-amino-1-(5-phospho-beta-D-ribosyl)imidazole-4-carboxamide + L-glutamate + H(+) [RHEA:24793]
  L-glutamine + H2O = L-glutamate + NH4(+) [RHEA:15889]
Step 6 of 9: imidazoleglycerol-phosphate dehydratase (EC 4.2.1.19). Genes: hisB (SAMN05660657_03046, A0A1I7ASZ8)
  D-erythro-1-(imidazol-4-yl)glycerol 3-phosphate = 3-(imidazol-4-yl)-2-oxopropyl phosphate + H2O [RHEA:11040]
Step 7 of 9: histidinol-phosphate transaminase (EC 2.6.1.9). Genes: hisC (SAMN05660657_03045, A0A1I7ASV8)
  L-histidinol phosphate + 2-oxoglutarate = 3-(imidazol-4-yl)-2-oxopropyl phosphate + L-glutamate [RHEA:23744]
Step 8 of 9: histidinol-phosphatase (EC 3.1.3.15). Genes: SAMN05660657_03929 (A0A1I7BYN7)
  L-histidinol phosphate + H2O = L-histidinol + phosphate [RHEA:14465]
Step 9 of 9: histidinol dehydrogenase (EC 1.1.1.23). Genes: hisD (SAMN05660657_03044, A0A1I7ASW8)
  L-histidinol + 2 NAD(+) + H2O = L-histidine + 2 NADH + 3 H(+) [RHEA:20641]
